Yersinia intermedia FDAARGOS_730

Carbohydrate-active enzymes of this genome, by CAZy family (locus or protein name [GenBank protein]).
Taxonomy ID: 631
Lineage: cellular organisms; Bacteria; Pseudomonadati; Pseudomonadota; Gammaproteobacteria; Enterobacterales; Yersiniaceae; Yersinia
Glycoside Hydrolases (GH) in 50 proteins; GlycosylTransferases (GT) in 42 proteins; Polysaccharide Lyases (PL) in 4 proteins; Carbohydrate Esterases (CE) in 5 proteins; Auxiliary Activitys (AA) in 1 proteins; Carbohydrate-Binding Modules (CBM) in 10 proteins

GH1
  FOC38_13820 [QGR66917.1]
  FOC38_22035 [QGR68365.1]
  FOC38_09400 [QGR68614.1]
  FOC38_15255 (AscB) [QGR67180.1]
  FOC38_16540 [QGR67406.1]
  FOC38_15140 (AscB) [QGR67157.1]
GH2
  FOC38_08685 [QGR66001.1]
  FOC38_12830 [QGR66741.1]
GH3
  FOC38_12425 (NagZ) [QGR66665.1]
  FOC38_19740 [QGR67966.1]
GH4
  FOC38_02855 [QGR64978.1]
  FOC38_00395 [QGR68485.1]
  FOC38_06225 (MelA) [QGR65579.1]
GH5
  FOC38_08550 [QGR68601.1]
GH8
  FOC38_22525 (BcsZ) [QGR68455.1]
GH13
  FOC38_22115 [QGR68380.1]
  FOC38_01650 (TreC) [QGR64765.1]
  FOC38_09100 (AmyA) [QGR66074.1]
GH20
  FOC38_06755 [QGR65668.1]
GH23
  FOC38_18365 (SltY) [QGR67724.1]
  FOC38_16315 (MltF) [QGR67368.1]
  FOC38_11745 [QGR66537.1]
  FOC38_14600 [QGR67056.1]
  FOC38_03415 (MltC) [QGR65075.1]
GH23+CBM50+CBM50
  FOC38_16800 (MltD) [QGR67454.1]
GH24
  FOC38_14710 [QGR67076.1]
  FOC38_04625 [QGR65292.1]
GH28
  FOC38_20805 [QGR68148.1]
  FOC38_14010 [QGR66946.1]
GH31
  FOC38_03765 [QGR65138.1]
GH32
  FOC38_18585 [QGR67763.1]
GH36
  FOC38_13665 [QGR66890.1]
GH73
  FOC38_08865 (FlgJ) [QGR66034.1]
GH77
  FOC38_00195 (MalQ) [QGR64499.1]
GH102
  FOC38_04035 (MltA) [QGR65186.1]
GH103
  FOC38_15225 (MltB) [QGR67174.1]
  FOC38_09985 [QGR68620.1]
GH105
  FOC38_14015 [QGR66947.1]
GH108
  FOC38_06070 [QGR65553.1]
GH171
  FOC38_19730 [QGR67964.1]
GH186
  FOC38_12650 (MdoG) [QGR66706.1]
GHnc
  FOC38_03040 [QGR65011.1]
  FOC38_12475 (MltG) [QGR66673.1]
GT2
  FOC38_12850 [QGR66743.1]
  FOC38_05480 [QGR65451.1]
  FOC38_05915 [QGR65526.1]
  FOC38_16865 [QGR67465.1]
  FOC38_11605 (ArnC) [QGR66512.1]
  FOC38_05485 [QGR65452.1]
  FOC38_12645 (MdoH) [QGR66705.1]
  FOC38_22515 (BcsA) [QGR68453.1]
  FOC38_21380 [QGR68243.1]
  FOC38_10010 [QGR66233.1]
  FOC38_00485 [QGR68487.1]
  FOC38_09485 [QGR66137.1]
GT4
  FOC38_05500 [QGR65455.1]
  FOC38_15500 (fragment) [QGR67219.1]
  FOC38_18630 [QGR68742.1]
  FOC38_05495 [QGR65454.1]
GT5
  FOC38_00155 (GlgA) [QGR68481.1]
GT9
  FOC38_21365 (RfaF) [QGR68240.1]
  FOC38_18680 (RfaQ) [QGR67781.1]
  FOC38_21370 (RfaC) [QGR68241.1]
  FOC38_00480 [QGR64552.1]
GT19
  FOC38_04195 (LpxB) [QGR65218.1]
GT26
  FOC38_20725 (RffM) [QGR68133.1]
GT28
  FOC38_17985 (MurG) [QGR67657.1]
GT30
  FOC38_21375 [QGR68242.1]
GT35
  FOC38_00160 [QGR64493.1]
  FOC38_12880 (GlgP) [QGR66747.1]
  FOC38_00190 (MalP) [QGR64498.1]
GT41
  FOC38_04795 [QGR65326.1]
GT51
  FOC38_16145 (PbpC) [QGR67336.1]
  FOC38_00285 (MrcA) [QGR64517.1]
  FOC38_17730 (MrcB) [QGR67608.1]
  FOC38_01845 (MtgA) [QGR64802.1]
GT56
  FOC38_20735 [QGR68135.1]
GT83
  FOC38_11590 (ArnT) [QGR66509.1]
GT84+GH189+GH94
  FOC38_04925 [QGR65350.1]
GT107+GT107
  FOC38_15525 [QGR67223.1]
GT119
  FOC38_17990 (FtsW) [QGR67658.1]
  FOC38_06575 (MrdB) [QGR65639.1]
GT120
  FOC38_20730 (WzyE) [QGR68134.1]
GT121
  FOC38_18675 [QGR67780.1]
  FOC38_12315 [QGR68655.1]
PL2
  FOC38_11825 [QGR68649.1]
  FOC38_22565 [QGR68463.1]
PL22
  FOC38_11875 [QGR66561.1]
PL38
  FOC38_07500 [QGR65793.1]
CE4+GH153
  FOC38_09480 (PgaB) [QGR66136.1]
CE8
  FOC38_18600 [QGR67766.1]
CE9
  FOC38_06725 (NagA) [QGR65662.1]
  FOC38_13650 (NagA) [QGR66887.1]
CE11
  FOC38_17955 (LpxC) [QGR67651.1]
AA10
  FOC38_12305 (fragment) [QGR66642.1]
CBM32
  FOC38_22570 [QGR68464.1]
CBM34+GH13
  FOC38_05010 (MalZ) [QGR65366.1]
CBM48+GH13
  FOC38_00140 (GlgB) [QGR64490.1]
  FOC38_00145 (GlgX) [QGR64491.1]
CBM50
  FOC38_09635 [QGR66166.1]
  FOC38_17520 (NlpD) [QGR67569.1]
  FOC38_09885 (MepM) [QGR66213.1]
CBM50+CBM50
  FOC38_19530 (AmiB) [QGR68753.1]
CBM50+GH23
  FOC38_08335 [QGR65943.1]